# beta-Lactam resistance - Campylobacter volucris
KEGG pathway cvo01501
Organism: Campylobacter volucris (Prokaryotes > Bacteria > Campylobacterota > Campylobacter)
Projected from a reference pathway through KEGG orthologs, so not all of it need apply to this organism.
Class: Human Diseases > Drug resistance: antimicrobial

The beta-lactam antibiotics are the most widely used group of antibiotics, which exert their effect by interfering with the structural crosslinking of peptidoglycans in bacterial cell walls. Over the past decades, a rapid increase in the number of beta-lactam-resistant clinical isolates is observed. Bacterial resistance to beta-lactam antibiotics can be achieved by any of the following strategies: producing inactivating enzymes called beta-lactamases, altering the beta-lactam targets of penicillin-binding proteins (PBPs), reducing transport of beta-lactams into the periplasmic space via changes in porins, and using the mechanisms for exclusion of beta-lactams by way of efflux pumps. Resistance may result from intrinsic properties of organisms, through gene mutations, and through plasmid- and transposon-specified genes.

## Interactions and regulation (reference wiring, genes placed by orthology)
- Key: -> activation, -| inhibition, => induced expression, =| repressed expression, --- binding, -+- dissociation, ..> indirect effect, -/- lost interaction, ... state change.
- CVOL_1370 [blaOXA-493] -| beta-Lactam antibiotics
- beta-Lactam antibiotics -| pbpA; mrdA; ftsI; the complex of cmeB + cmeA + cmeC

## Genes
- cmeA (CVOL_1541): multidrug efflux system CmeABC, periplasmic fusion protein CmeA [K03585]
- cmeB (CVOL_1542): multidrug efflux system CmeABC, inner membrane drug transporter CmeB [K18138]
- cmeC (CVOL_1543): multidrug efflux system CmeABC, outer membrane lipoprotein CmeC [K18139]
- pbpA (CVOL_1048): penicillin-binding protein 1A [K05366; EC 2.4.99.28, 3.4.16.4]
- mrdA (CVOL_0655): penicillin-binding protein 2 [K05515; EC 3.4.16.4]
- ftsI (CVOL_1042): cell division protein FtsI / penicillin-binding protein [K03587; EC 3.4.16.4]
- CVOL_1370: class D beta-lactamase [K22333; EC 3.5.2.6]
